DUMP biosynthesis in Saprolegnia diclina VS20

Class: Pyrimidine metabolism. Proteins placed by automatic annotation (unreviewed entries).

Sub-pathway: dUMP from dCTP (dUTP route)
Step 2 of 2: dUTP diphosphatase (EC 3.6.1.23). Genes: SDRG_07939 (T0RWA8)
  dUTP + H2O = dUMP + diphosphate + H(+) [RHEA:10248]
